A KEGG organism pathway
Organism: Halostagnicola larsenii (Prokaryotes > Archaea > Methanobacteriota > Halostagnicola)
Projected from a reference pathway through KEGG orthologs, so not all of it need apply to this organism.

Reactions
  Formaldehyde => Formate. Formaldehyde + NAD+ + H2O <=> Formate + NADH + H+ (R00604, EC 1.2.1.46). Catalysed by glutathione-independent formaldehyde dehydrogenase: HALLA_03415.
  Chloroacetaldehyde => Chloroacetic acid. Chloroacetaldehyde + NAD+ + H2O <=> Chloroacetic acid + NADH + H+ (R05286, EC 1.2.1.3). Catalysed by aldehyde dehydrogenase (NAD+): HALLA_01880, HALLA_01910, HALLA_02125, HALLA_02535, HALLA_04185, HALLA_14380, HALLA_16590.
  Chloroacetic acid => Glycolate. Chloroacetic acid + H2O <=> Glycolate + Hydrochloric acid (R05287, EC 3.8.1.2). Catalysed by 2-haloacid dehalogenase: HALLA_20890.
  trans-3-Chloro-2-propene-1-ol => trans-3-Chloroallyl aldehyde. trans-3-Chloro-2-propene-1-ol + NAD+ <=> trans-3-Chloroallyl aldehyde + NADH + H+ (R05233, EC 1.1.1.1). Catalysed by alcohol dehydrogenase, propanol-preferring: HALLA_14970.
  trans-3-Chloroallyl aldehyde => trans-3-Chloroacrylic acid. trans-3-Chloroallyl aldehyde + H2O <=> trans-3-Chloroacrylic acid + 2 H+ (R05237, EC 1.2.1.3). Catalysed by aldehyde dehydrogenase (NAD+): HALLA_01880, HALLA_01910, HALLA_02125, HALLA_02535, HALLA_04185, HALLA_14380, HALLA_16590.
  cis-3-Chloro-2-propene-1-ol => cis-3-Chloroallyl aldehyde. cis-3-Chloro-2-propene-1-ol + NAD+ <=> cis-3-Chloroallyl aldehyde + NADH + H+ (R05234, EC 1.1.1.1). Catalysed by alcohol dehydrogenase, propanol-preferring: HALLA_14970.
  cis-3-Chloroallyl aldehyde => cis-3-Chloroacrylic acid. cis-3-Chloroallyl aldehyde + H2O <=> cis-3-Chloroacrylic acid + 2 H+ (R05238, EC 1.2.1.3). Catalysed by aldehyde dehydrogenase (NAD+): HALLA_01880, HALLA_01910, HALLA_02125, HALLA_02535, HALLA_04185, HALLA_14380, HALLA_16590.

Compounds on the reference map, across all species
CO2; Acetyl-CoA; Glyoxylate; Formate; Formaldehyde; Acetaldehyde; Glycolate; Oxalate; 3-Oxopropanoate; CO; Ethylene glycol; Acetylene; Dichloromethane; Ethylene; Ethylene oxide; trans-1,3-Dichloropropene; cis-1,3-Dichloropropene; trans-3-Chloro-2-propene-1-ol; cis-3-Chloro-2-propene-1-ol; trans-3-Chloroallyl aldehyde; trans-3-Chloroacrylic acid; cis-3-Chloroacrylic acid; 1,2-Dichloroethane; 2-Chloroethanol; Chloroacetaldehyde; Chloroacetic acid; Tetrachloroethene; Trichloroethene; trans-1,2-Dichloroethene; cis-1,2-Dichloroethene; Vinyl chloride; Trichloroethanol; TCE epoxide; Dichloroacetate; Trichloroacetate; Chloral; cis-3-Chloroallyl aldehyde; 1,1,1-Trichloroethane; 1,1-Dichloroethane; Chloroethane; Chloroethylene oxide; 2-Hydroxyethyl-CoM; 2-Chloro-2-hydroxyethyl-CoM

This pathway is Chloroalkane and chloroalkene degradation - Halostagnicola larsenii.
KEGG pathway hlr00625
Class: Metabolism > Xenobiotics biodegradation and metabolism

Related pathways
  Pyruvate metabolism; Glyoxylate and dicarboxylate metabolism; Methane metabolism
